Organism: Aspergillus arachidicola. Proteins placed by automatic annotation (unreviewed entries).

Member: glutamate synthase (NADH) (EC 1.4.1.14). Genes: AARAC_008208 (A0A2G7G1L5)
  2 L-glutamate + NAD(+) = L-glutamine + 2-oxoglutarate + NADH + H(+) [RHEA:13753]

Pathway: nitrogen metabolism (energy metabolism) in Aspergillus arachidicola.
